Organism: Drymodes brunneopygia. Proteins placed by automatic annotation (unreviewed entries).

Member: molybdopterin molybdotransferase (EC 2.10.1.1); molybdopterin adenylyltransferase (EC 2.7.7.75). Genes: Gphn (DRYBRU_R14226, A0A7L3KLB0)
  adenylyl-molybdopterin + molybdate = Mo-molybdopterin + AMP + H(+) [RHEA:35047]
  molybdopterin + ATP + H(+) = adenylyl-molybdopterin + diphosphate [RHEA:31331]
Other members. Genes: Mocs2_1 (DRYBRU_R15264, A0A7L3K9D9), Mocs1_0 (DRYBRU_R11619, A0A7L3KYA2)

Pathway: molybdopterin biosynthesis (cofactor biosynthesis) in Drymodes brunneopygia.
